# Cell cycle organisation > mitosis and meiosis > chromosome segregation > kinetochore proteins

Organism: Gossypium hirsutum
Source: MapMan bin assignment (PLAZA 5.0)

Cell cycle organisation > mitosis and meiosis > chromosome segregation > kinetochore proteins > kinetochore assembly protein (CENP-C) (4):
Gohir.A09G084100, Gohir.A10G079000, Gohir.D09G083900, Gohir.D10G072500

Cell cycle organisation > mitosis and meiosis > chromosome segregation > kinetochore proteins > NDC80 outer kinetochore complex (19):
- Gohir.A01G176500
- Gohir.A01G229100
- Gohir.A03G210700
- Gohir.A06G184800
- Gohir.A07G227000
- Gohir.A09G172500
- Gohir.A12G272900
- Gohir.D01G029100
- Gohir.D01G167300
- Gohir.D01G219000
- Gohir.D02G232300
- Gohir.D04G142200
- Gohir.D06G191600
- Gohir.D07G234200
- Gohir.D09G168200
- Gohir.D10G240300
- Gohir.D11G227700
- Gohir.D12G051300
- Gohir.D12G273600

Cell cycle organisation > mitosis and meiosis > chromosome segregation > kinetochore proteins > center kinetochore protein (Mis12) (2):
Gohir.D11G038000, Gohir.A11G034600

Identifier: 13.3.2.3
Parent bin: Cell cycle organisation > mitosis and meiosis > chromosome segregation
Child terms with annotated genes: Cell cycle organisation > mitosis and meiosis > chromosome segregation > kinetochore proteins > kinetochore assembly protein (CENP-C) (4); Cell cycle organisation > mitosis and meiosis > chromosome segregation > kinetochore proteins > NDC80 outer kinetochore complex (19); Cell cycle organisation > mitosis and meiosis > chromosome segregation > kinetochore proteins > center kinetochore protein (Mis12) (2)
